DNA replication - Candidatus Sulfuricurvum sp. RIFRC-1
KEGG pathway sulr03030
Organism: Candidatus Sulfuricurvum sp. RIFRC-1 (Prokaryotes > Bacteria > Campylobacterota > Sulfuricurvum)
Projected from a reference pathway through KEGG orthologs, so not all of it need apply to this organism.
Class: Genetic Information Processing > Replication and repair

Genes
- B649_01665: hypothetical protein [K02342; EC 2.7.7.7]
- B649_03585: hypothetical protein [K02342; EC 2.7.7.7]
- B649_07570: hypothetical protein [K02337; EC 2.7.7.7]
- B649_02690: hypothetical protein [K02343; EC 2.7.7.7]
- B649_03025: hypothetical protein [K02341; EC 2.7.7.7]
- B649_03395: hypothetical protein [K02340; EC 2.7.7.7]
- B649_00010: DNA polymerase III subunit beta [K02338; EC 2.7.7.7]
- B649_10315: hypothetical protein [K02314; EC 5.6.2.3]
- B649_00155: hypothetical protein [K02316; EC 2.7.7.101]
- B649_03370: hypothetical protein [K03111]
- B649_11665: hypothetical protein [K03469; EC 3.1.26.4]
- B649_00735: hypothetical protein [K03470; EC 3.1.26.4]
- B649_08030: hypothetical protein [K01972; EC 6.5.1.2]
